Pathway: Chlorocyclohexane and chlorobenzene degradation - Methylophaga thalassica
KEGG pathway mtha00361
Organism: Methylophaga thalassica (Prokaryotes > Bacteria > other Gammaproteobacteria > Methylophaga)
The steps and any description are KEGG's general ones. This genome's genes are matched to them by orthology.
Class: Metabolism > Xenobiotics biodegradation and metabolism

## Reactions
2,5-Dichloro-carboxymethylenebut-2-en-4-olide => 2,5-Dichloro-4-oxohex-2-enedioate. 2,5-Dichloro-carboxymethylenebut-2-en-4-olide + H2O <=> 2,5-Dichloro-4-oxohex-2-enedioate (R06835, EC 3.1.1.45). Catalysed by carboxymethylenebutenolidase: VSX76_09080.
cis-2-Chloro-4-carboxymethylenebut-2-en-1,4-olide => 2-Chloromaleylacetate. cis-2-Chloro-4-carboxymethylenebut-2-en-1,4-olide + H2O <=> 2-Chloromaleylacetate (R05511, EC 3.1.1.45). Catalysed by carboxymethylenebutenolidase: VSX76_09080.
trans-4-Carboxymethylenebut-2-en-4-olide => 2-Maleylacetate. trans-4-Carboxymethylenebut-2-en-4-olide + H2O <=> 2-Maleylacetate (R06838, EC 3.1.1.45). Catalysed by carboxymethylenebutenolidase: VSX76_09080.
cis-4-Carboxymethylenebut-2-en-4-olide => 2-Maleylacetate. cis-4-Carboxymethylenebut-2-en-4-olide + H2O <=> 2-Maleylacetate (R03893, EC 3.1.1.45). Catalysed by carboxymethylenebutenolidase: VSX76_09080.
Protoanemonin => cis-Acetylacrylate. Protoanemonin + H2O <=> cis-Acetylacrylate (R05510, EC 3.1.1.45). Catalysed by carboxymethylenebutenolidase: VSX76_09080.
2,3,5-Trichlorodienelactone => 2,3,5-Trichloromaleylacetate. 2,3,5-Trichlorodienelactone + H2O <=> 2,3,5-Trichloromaleylacetate (R09136, EC 3.1.1.45). Catalysed by carboxymethylenebutenolidase: VSX76_09080.
